Organism: Homo sapiens
Evidence: text mining, prediction, high-throughput screens or automatic expansion of pathway diagrams; not curated as such by hand

Text-mined or predicted regulation:
Transcription factors without a cited paper, each regulates transcription of [this gene product]: CEBPZ, E2F7, ZBTB11, ZNF766 [ReMap, DoRothEA confidence D]; CTCF [ARACNe-GTEx, ENCODE-proximal, PAZAR, DoRothEA confidence D]; E2F1, MYC, RAD21, SRF, TCF4 [ENCODE-proximal]; E2F4, ESR1, FOXP1, GATA3, HNF4A, SPI1 [PAZAR, DoRothEA confidence D]; TAL1 [ENCODE-proximal, PAZAR, DoRothEA confidence D]

Target: DCLRE1B
Identifier: Q9H816
Protein name: 5' exonuclease Apollo